chlorophyll a biosynthesis I

Organism: Synechococcus elongatus PCC 7942
Source: SynelCyc 26.5
This pathway was predicted computationally in this organism.

Identifier: PWY-5086
Pathway class: Chlorophyll a Biosynthesis
Linked pathways: phytyl diphosphate -> phytyl diphosphate biosynthesis; chlorophyllide a -> chlorophyllide a biosynthesis I (aerobic, light-dependent)
Evidence: computational

Reactions in order:
1. H+ + chlorophyllide a + phytyl diphosphate => chlorophyll a + diphosphate (EC 2.5.1.62; RXN1F-66)
   enzyme: Chlorophyll synthase, encoded by chlG (SYNPCC7942_2084); located in membrane

Genes (1): chlG
